GNA13: predicted functional interactions
Reactome functional interaction network. Organism: Homo sapiens.

- GNA13 has a predicted functional interaction (classifier score) with AKAP10 (0.88), ARHGEF11 (0.97), GNAI1 (0.96), GNAI2 (0.93), GNAI3 (0.91), GNAT1 (0.88), GNB2 (0.89), GNB4 (0.93), GNG10 (0.89), GNG3 (0.89), GNG5 (0.89), HSPA8 (0.89), PRKACA (0.91), PRKAR2A (0.89), PRKCD (0.91), PTK2B (0.91), RGS16 (0.95), RGS18 (0.88), RIC8A (0.93).